Hexose metabolism in Vreelandella nanhaiensis

Class: Carbohydrate metabolism. Proteins placed by automatic annotation (unreviewed entries).

Member: aldose 1-epimerase (EC 5.1.3.3). Genes: ELY38_05700 (A0A3S0W6N5)
  alpha-D-glucose = beta-D-glucose [RHEA:10264]
